Organism: Acidithiobacillus ferrooxidans ATCC 23270, genome GCF_000021485.1 (Other_Proteobacteria); 17 of 23 orthologous groups of one pathway present.

- AroGA, 3-deoxy-D-arabino-heptulosonate 7-phosphate (DAHP) synthase (COG2876; EC 2.5.1.54): AFE_RS04220 (WP_012536422.1, 338 aa), AFE_RS12260 (WP_009565771.1, 372 aa)
  D-erythrose 4-phosphate + phosphoenolpyruvate + H2O = 7-phospho-2-dehydro-3-deoxy-D-arabino-heptonate + phosphate
- AroB, 3-dehydroquinate synthetase (COG0337; EC 4.2.3.4): AFE_RS03475 (WP_012536317.1, 364 aa)
  7-phospho-2-dehydro-3-deoxy-D-arabino-heptonate = 3-dehydroquinate + phosphate
- AroQ, 3-dehydroquinate dehydratase (COG0757; EC 4.2.1.10): AFE_RS00925 (WP_009564525.1, 153 aa)
  3-dehydroquinate = 3-dehydroshikimate + H2O
- AroE, Shikimate 5-dehydrogenase (COG0169; EC 1.1.1.25): AFE_RS00850 (WP_009562611.1, 298 aa)
  shikimate + NADP(+) = 3-dehydroshikimate + NADPH + H(+)
- AroK, Shikimate kinase (COG0703; EC 2.7.1.71): AFE_RS03480 (WP_012536318.1, 179 aa)
  shikimate + ATP = 3-phosphoshikimate + ADP + H(+)
- AroA, 5-enolpyruvylshikimate-3-phosphate synthase (COG0128; EC 2.5.1.19): AFE_RS04230 (WP_012536424.1, 433 aa)
  3-phosphoshikimate + phosphoenolpyruvate = 5-O-(1-carboxyvinyl)-3-phosphoshikimate + phosphate
- AroC, Chorismate synthase (COG0082; EC 4.2.3.5): AFE_RS09135 (WP_009562239.1, 363 aa)
  5-O-(1-carboxyvinyl)-3-phosphoshikimate = chorismate + phosphate
- PheA, Chorismate mutase (COG1605; EC 5.4.99.5): AFE_RS04210 (WP_012536421.1, 358 aa), AFE_RS14480 (WP_009562838.1, 106 aa)
  chorismate = prephenate
- PheA2, Prephenate dehydratase (COG0077; EC 4.2.1.51): AFE_RS04210 (WP_012536421.1, 358 aa)
  prephenate + H(+) = 3-phenylpyruvate + CO2 + H2O
- TyrA, Prephenate dehydrogenase (COG0287; EC 1.3.1.12): AFE_RS04225 (WP_012536423.1, 291 aa)
  prephenate + NAD(+) = 3-(4-hydroxyphenyl)pyruvate + CO2 + NADH
- TrpE, Anthranilate/para-aminobenzoate synthases component I (COG0147): AFE_RS02710 (WP_012606589.1, 462 aa), AFE_RS14870 (WP_012537674.1, 505 aa)
- PabA, Anthranilate/para-aminobenzoate synthase component II (glutamine amidotransferase) (COG0512): AFE_RS14865 (WP_009567142.1, 190 aa)
- TrpD, Anthranilate phosphoribosyltransferase glycosyltransferase domain (COG0547; EC 2.4.2.18): AFE_RS14860 (WP_012537673.1, 338 aa)
  N-(5-phospho-beta-D-ribosyl)anthranilate + diphosphate = 5-phospho-alpha-D-ribose 1-diphosphate + anthranilate
- TrpF, Phosphoribosylanthranilate isomerase (COG0135; EC 5.3.1.24): AFE_RS09555 (WP_012536948.1, 203 aa)
  N-(5-phospho-beta-D-ribosyl)anthranilate = 1-(2-carboxyphenylamino)-1-deoxy-D-ribulose 5-phosphate
- TrpC, Indole-3-glycerol phosphate synthase (COG0134; EC 4.1.1.48): AFE_RS14855 (WP_009567143.1, 263 aa)
  1-(2-carboxyphenylamino)-1-deoxy-D-ribulose 5-phosphate + H(+) = (1S,2R)-1-C-(indol-3-yl)glycerol 3-phosphate + CO2 + H2O
- TrpA, Tryptophan synthase alpha chain (COG0159; EC 4.2.1.20): AFE_RS09545 (WP_009567136.1, 272 aa)
  (1S,2R)-1-C-(indol-3-yl)glycerol 3-phosphate + L-serine = D-glyceraldehyde 3-phosphate + L-tryptophan + H2O
- TrpB, Tryptophan synthase beta chain (COG0133; EC 4.2.1.20): AFE_RS09550 (WP_012536947.1, 399 aa)
  (1S,2R)-1-C-(indol-3-yl)glycerol 3-phosphate + L-serine = D-glyceraldehyde 3-phosphate + L-tryptophan + H2O
Not found in this genome: AroG1 (COG0722), AroG2 (COG3200), AroD (COG0710), AroK2 (COG1685), AroH (COG4401), TrpB2 (COG1350)

Pathway or system: Aromatic amino acid biosynthesis.
